Pinene, camphor and geraniol degradation - Leptospira kirschneri
KEGG pathway lkr00907
Organism: Leptospira kirschneri (Prokaryotes > Bacteria > Spirochaetota > Leptospira)
The steps and any description are KEGG's general ones. This genome's genes are matched to them by orthology.
Class: Metabolism > Metabolism of terpenoids and polyketides

Reactions:
- 3-Hydroxy-3-(4-methylpent-3-en-1-yl)glutaryl-CoA => 7-Methyl-3-oxo-6-octenoyl-CoA. 3-Hydroxy-3-(4-methylpent-3-en-1-yl)glutaryl-CoA <=> 7-Methyl-3-oxo-6-octenoyl-CoA + Acetate (R08090, EC 4.1.3.4). Catalysed by hydroxymethylglutaryl-CoA lyase: FH602_08830.
- 7-Methyl-3-oxo-6-octenoyl-CoA => 5-Methylhex-4-enoyl-CoA. 7-Methyl-3-oxo-6-octenoyl-CoA + CoA <=> 5-Methylhex-4-enoyl-CoA + Acetyl-CoA (R08091, EC 2.3.1.16). Catalysed by acetyl-CoA acyltransferase: FH602_06935, FH602_11820.
- 5-Methyl-3-oxo-4-hexenoyl-CoA => 3-Methylcrotonyl-CoA. 5-Methyl-3-oxo-4-hexenoyl-CoA + CoA <=> 3-Methylcrotonyl-CoA + Acetyl-CoA (R08095, EC 2.3.1.16). Catalysed by acetyl-CoA acyltransferase: FH602_06935, FH602_11820.
